Pathway: Styrene degradation - Achromobacter insolitus
KEGG pathway ais00643
Organism: Achromobacter insolitus (Prokaryotes > Bacteria > Betaproteobacteria > Achromobacter)
Derived from the reference map by orthology, which does not show that the pathway is active here.
Class: Metabolism > Xenobiotics biodegradation and metabolism

Reactions:
  Homogentisate => 4-Maleylacetoacetate. Homogentisate + Oxygen <=> 4-Maleylacetoacetate (R02519, EC 1.13.11.5). Catalysed by homogentisate 1,2-dioxygenase: BUW96_16690.
  4-Maleylacetoacetate <=> 4-Fumarylacetoacetate (R03181, EC 5.2.1.2). Catalysed by maleylacetoacetate isomerase: BUW96_17480, BUW96_03300, BUW96_28535.
  4-Fumarylacetoacetate => Fumarate + Acetoacetate. Acetoacetate + Fumarate <=> 4-Fumarylacetoacetate + H2O (R01364, EC 3.7.1.2). Catalysed by fumarylacetoacetase: BUW96_12160, BUW96_16695; fumarylacetoacetate (FAA) hydrolase: BUW96_03305.
  Acrylic acid => Propenoyl-CoA. Acetyl-CoA + Acrylic acid <=> Acetate + Propenoyl-CoA (R05509, EC 2.8.3.12). Catalysed by glutaconate CoA-transferase, subunit A: BUW96_11815.
  Acrylamide => Acrylic acid. Acrylic acid + Ammonia <=> Acrylamide + H2O (R05551, EC 3.5.1.4). Catalysed by amidase: BUW96_00700, BUW96_02750, BUW96_07410, BUW96_08120, BUW96_26575, BUW96_13105, amiE (BUW96_27585), BUW96_15805.
  2-Phenylacetamide => Phenylacetic acid. 2-Phenylacetamide + H2O <=> Phenylacetic acid + Ammonia (R02540, EC 3.5.1.4). Catalysed by amidase: BUW96_00700, BUW96_02750, BUW96_07410, BUW96_08120, BUW96_26575, BUW96_13105, amiE, BUW96_15805.
  Phenylacetonitrile => Phenylacetic acid. Phenylacetonitrile + 2 H2O <=> Phenylacetic acid + Ammonia (R07855, EC 3.5.5.1). Catalysed by nitrilase: BUW96_04600, BUW96_20015, BUW96_20110.
